Pathway: Xylene degradation - Ruegeria pomeroyi
KEGG pathway sil00622
Organism: Ruegeria pomeroyi (Prokaryotes > Bacteria > Alphaproteobacteria > Ruegeria)
Derived from the reference map by orthology, which does not show that the pathway is active here.
Class: Metabolism > Xenobiotics biodegradation and metabolism

[Reactions]
4-Methylcatechol => 2-Hydroxy-5-methyl-cis,cis-muconic semialdehyde. 4-Methylcatechol + Oxygen <=> 2-Hydroxy-5-methyl-cis,cis-muconic semialdehyde (R05295, EC 1.13.11.2). Catalysed by catechol 2,3-dioxygenase: bphC3 (SPO0391).
2-Hydroxy-5-methyl-cis,cis-muconate <=> 2-Oxo-5-methyl-cis-muconate (R05389, EC 5.3.2.6). Catalysed by 4-oxalocrotonate tautomerase: SPO1193, SPOA0340.
2,3-Dihydroxytoluene => 2-Hydroxy-6-keto-2,4-heptadienoate. 2,3-Dihydroxytoluene + Oxygen <=> 2-Hydroxy-6-keto-2,4-heptadienoate (R04089, EC 1.13.11.2). Catalysed by catechol 2,3-dioxygenase: bphC3.

[Compounds on the reference map, across all species]
Pyruvate; Acetyl-CoA; Acetaldehyde; Propanoyl-CoA; Propanal; 2-Hydroxy-2,4-pentadienoate; Toluate; 2,3-Dihydroxytoluene; 4-Hydroxy-2-oxopentanoate; 2-Hydroxy-6-keto-2,4-heptadienoate; p-Cymene; p-Cumic alcohol; 4-Isopropylbenzaldehyde; p-Cumate; cis-2,3-Dihydroxy-2,3-dihydro-p-cumate; 2,3-Dihydroxy-p-cumate; 2-Hydroxy-3-carboxy-6-oxo-7-methylocta-2,4-dienoate; 2-Hydroxy-6-oxo-7-methylocta-2,4-dienoate; 1,6-Dihydroxy-5-methylcyclohexa-2,4-dienecarboxylate; cis-1,2-Dihydroxy-4-methylcyclohexa-3,5-diene-1-carboxylate; 4-Methylcatechol; 1,2-Dihydroxy-6-methylcyclohexa-3,5-dienecarboxylate; p-Xylene; 4-Methylbenzyl alcohol; p-Tolualdehyde; 2-Hydroxy-5-methyl-cis,cis-muconic semialdehyde; 4-Hydroxy-2-oxohexanoic acid; m-Xylene; 3-Methylbenzaldehyde; m-Methylbenzoate; o-Xylene; 2-Methylbenzyl alcohol; 2-Methylbenzaldehyde; o-Toluate; 3-Methylbenzyl alcohol; 2-Hydroxy-5-methyl-cis,cis-muconate; 2-Oxo-5-methyl-cis-muconate; 2-Hydroxy-cis-hex-2,4-dienoate

[Related pathways]
Glycolysis / Gluconeogenesis; Citrate cycle (TCA cycle); Toluene degradation; Propanoate metabolism
